Oceanisphaera avium AMac2203
============================

Carbohydrate-active enzymes of this genome, by CAZy family (locus or protein name [GenBank protein]).
Taxonomy ID: 1903694
Lineage: cellular organisms; Bacteria; Pseudomonadati; Pseudomonadota; Gammaproteobacteria; Aeromonadales; Aeromonadaceae; Oceanisphaera
Glycoside Hydrolases (GH) in 13 proteins; GlycosylTransferases (GT) in 30 proteins; Carbohydrate Esterases (CE) in 4 proteins; Carbohydrate-Binding Modules (CBM) in 3 proteins

GH3
  CBP12_01585 [ART79000.1]
GH23
  CBP12_00185 [ART78762.1]
  CBP12_05635 [ART81113.1]
GH23+CBM50+CBM50
  CBP12_05620 [ART79693.1]
GH73
  CBP12_05935 [ART79746.1]
GH94
  CBP12_02660 (fragment) [ART79183.1]
GH103
  CBP12_04465 [ART79495.1]
  CBP12_06365 [ART81122.1]
GHnc
  CBP12_06980 [ART79924.1]
  CBP12_06370 [ART79822.1]
  CBP12_03645 [ART79352.1]
GT2
  CBP12_09425 [ART80340.1]
  CBP12_00535 [ART78825.1]
  CBP12_00550 [ART78828.1]
GT4
  CBP12_12865 [ART80934.1]
  CBP12_12875 [ART80936.1]
  CBP12_12890 [ART80939.1]
  CBP12_12870 [ART80935.1]
GT4+CE4
  CBP12_09375 [ART80330.1]
GT9
  CBP12_09430 [ART81161.1]
  CBP12_09420 [ART80339.1]
  CBP12_09395 [ART80334.1]
GT19
  CBP12_00675 [ART78849.1]
GT25
  CBP12_00600 [ART81040.1]
  CBP12_12895 [ART80940.1]
GT28
  CBP12_12320 [ART81195.1]
GT30
  CBP12_09405 [ART80336.1]
GT32
  CBP12_09400 [ART80335.1]
GT51
  CBP12_12955 [ART80952.1]
  CBP12_02945 [ART79229.1]
  CBP12_08850 [ART80243.1]
GT73
  CBP12_06995 [ART79927.1]
GT84+GH189+GH94
  CBP12_02655 (fragment) [ART79182.1]
GT119
  CBP12_06360 [ART79821.1]
  CBP12_12315 [ART80844.1]
GT121
  CBP12_00595 [ART78836.1]
  CBP12_01560 [ART78995.1]
GTnc
  CBP12_08535 [ART80192.1]
  CBP12_12860 [ART80933.1]
  CBP12_11035 [ART80609.1]
  CBP12_11145 [ART80631.1]
CE4
  CBP12_08520 [ART80189.1]
CE9
  CBP12_02085 [ART79083.1]
CE11
  CBP12_12350 [ART80849.1]
CBM50
  CBP12_07145 [ART79951.1]
CBM50+CBM50
  CBP12_12750 [ART80917.1]